Cell Envelope Biosynthesis in Devosia lucknowensis L15
Subsystem of EMBL GEMs Devosia lucknowensis L15, a genome-scale metabolic model of Devosia lucknowensis L15. It holds 96 reactions and 40 genes.
The model file names no subsystems; reactions are grouped by the subsystem or pathway that their identifiers have in BiGG, VMH, KEGG or MetaCyc, so a group may be only a fragment of its pathway.

1. 3-oxoacyl-[acyl-carrier-protein] reductase (n-C4:0) (3OAR40), EC 1.1.1.100
   Acetoacetyl-ACP + H+ + Nicotinamide adenine dinucleotide phosphate - reduced ⇌ (3R)-3-Hydroxyacyl-[acyl-carrier protein] + Nicotinamide adenine dinucleotide phosphate  (cytosol)
   Genes: WP_086468992.1 or WP_086469087.1 or WP_086469735.1

2. 3-hydroxyacyl-[acyl-carrier-protein] dehydratase (n-C4:0) (3HAD40), EC 4.2.1.58
   (3R)-3-Hydroxyacyl-[acyl-carrier protein] → But-2-enoyl-[acyl-carrier protein] + H2O  (cytosol)
   Genes: WP_086470813.1 or WP_086471393.1

3. Enoyl-[acyl-carrier-protein] reductase (NADPH) (n-C4:0) (EAR40y), EC 2.3.1.86
   But-2-enoyl-[acyl-carrier protein] + H+ + Nicotinamide adenine dinucleotide phosphate - reduced → Butyryl-ACP (n-C4:0ACP) + Nicotinamide adenine dinucleotide phosphate  (cytosol)

4. 3-oxoacyl-[acyl-carrier-protein] synthase (n-C6:0) (3OAS60), EC 2.3.1.86
   Butyryl-ACP (n-C4:0ACP) + H+ + Malonyl-[acyl-carrier protein] → 3-Oxohexanoyl-[acyl-carrier protein] + Acyl carrier protein + CO2  (cytosol)
   Genes: WP_086470783.1 or WP_086470793.1 or WP_086471392.1

5. 3-oxoacyl-[acyl-carrier-protein] reductase (n-C6:0) (3OAR60), EC 2.3.1.86
   3-Oxohexanoyl-[acyl-carrier protein] + H+ + Nicotinamide adenine dinucleotide phosphate - reduced ⇌ (R)-3-Hydroxyhexanoyl-[acyl-carrier protein] + Nicotinamide adenine dinucleotide phosphate  (cytosol)
   Genes: WP_086468992.1 or WP_086469087.1 or WP_086469735.1

6. 3-hydroxyacyl-[acyl-carrier-protein] dehydratase (n-C6:0) (3HAD60), EC 4.2.1.59
   (R)-3-Hydroxyhexanoyl-[acyl-carrier protein] → H2O + Trans-Hex-2-enoyl-[acyl-carrier protein]  (cytosol)
   Genes: WP_086470813.1 or WP_086471393.1

7. Enoyl-[acyl-carrier-protein] reductase (NADPH) (n-C6:0) (EAR60y), EC 2.3.1.86
   H+ + Nicotinamide adenine dinucleotide phosphate - reduced + Trans-Hex-2-enoyl-[acyl-carrier protein] → Hexanoyl-ACP (n-C6:0ACP) + Nicotinamide adenine dinucleotide phosphate  (cytosol)

8. 3-oxoacyl-[acyl-carrier-protein] synthase (n-C8:0) (3OAS80), EC 2.3.1.86
   H+ + Hexanoyl-ACP (n-C6:0ACP) + Malonyl-[acyl-carrier protein] → 3-Oxooctanoyl-[acyl-carrier protein] + Acyl carrier protein + CO2  (cytosol)
   Genes: WP_086470783.1 or WP_086470793.1 or WP_086471392.1

9. 3-oxoacyl-[acyl-carrier-protein] reductase (n-C8:0) (3OAR80), EC 2.3.1.86
   3-Oxooctanoyl-[acyl-carrier protein] + H+ + Nicotinamide adenine dinucleotide phosphate - reduced ⇌ (R)-3-Hydroxyoctanoyl-[acyl-carrier protein] + Nicotinamide adenine dinucleotide phosphate  (cytosol)
   Genes: WP_086468992.1 or WP_086469087.1 or WP_086469735.1

10. 3-hydroxyacyl-[acyl-carrier-protein] dehydratase (n-C8:0) (3HAD80), EC 4.2.1.59
   (R)-3-Hydroxyoctanoyl-[acyl-carrier protein] → H2O + Trans-Oct-2-enoyl-[acyl-carrier protein]  (cytosol)
   Genes: WP_086470813.1 or WP_086471393.1

11. Enoyl-[acyl-carrier-protein] reductase (NADPH) (n-C8:0) (EAR80y), EC 2.3.1.86
   H+ + Nicotinamide adenine dinucleotide phosphate - reduced + Trans-Oct-2-enoyl-[acyl-carrier protein] → Nicotinamide adenine dinucleotide phosphate + Octanoyl-ACP (n-C8:0ACP)  (cytosol)

12. 3-oxoacyl-[acyl-carrier-protein] synthase (n-C10:0) (3OAS100), EC 2.3.1.86
   H+ + Malonyl-[acyl-carrier protein] + Octanoyl-ACP (n-C8:0ACP) → 3-Oxodecanoyl-[acyl-carrier protein] + Acyl carrier protein + CO2  (cytosol)
   Genes: WP_086470783.1 or WP_086470793.1 or WP_086471392.1

13. 3-oxoacyl-[acyl-carrier-protein] reductase (n-C10:0) (3OAR100), EC 2.3.1.86
   3-Oxodecanoyl-[acyl-carrier protein] + H+ + Nicotinamide adenine dinucleotide phosphate - reduced ⇌ (R)-3-Hydroxydecanoyl-[acyl-carrier protein] + Nicotinamide adenine dinucleotide phosphate  (cytosol)
   Genes: WP_086468992.1 or WP_086469087.1 or WP_086469735.1

14. 3-hydroxyacyl-[acyl-carrier-protein] dehydratase (n-C10:0) (3HAD100), EC 4.2.1.59
   (R)-3-Hydroxydecanoyl-[acyl-carrier protein] → H2O + Trans-Dec-2-enoyl-[acyl-carrier protein]  (cytosol)
   Genes: WP_086470813.1 or WP_086471393.1

15. Enoyl-[acyl-carrier-protein] reductase (NADH) (n-C10:0) (EAR100x), EC 2.3.1.-
   H+ + Nicotinamide adenine dinucleotide - reduced + Trans-Dec-2-enoyl-[acyl-carrier protein] → Decanoyl-ACP (n-C10:0ACP) + Nicotinamide adenine dinucleotide  (cytosol)

16. 3-oxoacyl-[acyl-carrier-protein] synthase (n-C12:0) (3OAS120), EC 2.3.1.86
   Decanoyl-ACP (n-C10:0ACP) + H+ + Malonyl-[acyl-carrier protein] → 3-Oxododecanoyl-[acyl-carrier protein] + Acyl carrier protein + CO2  (cytosol)
   Genes: WP_086470783.1 or WP_086470793.1 or WP_086471392.1

17. 3-oxoacyl-[acyl-carrier-protein] reductase (n-C12:0) (3OAR120), EC 2.3.1.86
   3-Oxododecanoyl-[acyl-carrier protein] + H+ + Nicotinamide adenine dinucleotide phosphate - reduced ⇌ (R)-3-Hydroxydodecanoyl-[acyl-carrier protein] + Nicotinamide adenine dinucleotide phosphate  (cytosol)
   Genes: WP_086468992.1 or WP_086469087.1 or WP_086469735.1

18. 3-hydroxyacyl-[acyl-carrier-protein] dehydratase (n-C12:0) (3HAD120), EC 4.2.1.59
   (R)-3-Hydroxydodecanoyl-[acyl-carrier protein] → H2O + Trans-Dodec-2-enoyl-[acyl-carrier protein]  (cytosol)
   Genes: WP_086470813.1 or WP_086471393.1

19. Enoyl-[acyl-carrier-protein] reductase (NADH) (n-C12:0) (EAR120x), EC 2.3.1.-
   H+ + Nicotinamide adenine dinucleotide - reduced + Trans-Dodec-2-enoyl-[acyl-carrier protein] → Dodecanoyl-ACP (n-C12:0ACP) + Nicotinamide adenine dinucleotide  (cytosol)

20. 3-oxoacyl-[acyl-carrier-protein] synthase (n-C14:0) (3OAS140), EC 2.3.1.86
   Dodecanoyl-ACP (n-C12:0ACP) + H+ + Malonyl-[acyl-carrier protein] → 3-Oxotetradecanoyl-[acyl-carrier protein] + Acyl carrier protein + CO2  (cytosol)
   Genes: WP_086470783.1 or WP_086470793.1 or WP_086471392.1

21. 3-oxoacyl-[acyl-carrier-protein] reductase (n-C14:0) (3OAR140), EC 2.3.1.86
   3-Oxotetradecanoyl-[acyl-carrier protein] + H+ + Nicotinamide adenine dinucleotide phosphate - reduced ⇌ (R)-3-Hydroxytetradecanoyl-[acyl-carrier protein] + Nicotinamide adenine dinucleotide phosphate  (cytosol)
   Genes: WP_086468992.1 or WP_086469087.1 or WP_086469735.1

22. 3-hydroxyacyl-[acyl-carrier-protein] dehydratase (n-C14:0) (3HAD140), EC 4.2.1.59
   (R)-3-Hydroxytetradecanoyl-[acyl-carrier protein] → H2O + Trans-Tetradec-2-enoyl-[acyl-carrier protein]  (cytosol)
   Genes: WP_086470813.1 or WP_086471393.1

23. Enoyl-[acyl-carrier-protein] reductase (NADH) (n-C14:0) (EAR140x), EC 2.3.1.-
   H+ + Nicotinamide adenine dinucleotide - reduced + Trans-Tetradec-2-enoyl-[acyl-carrier protein] → Myristoyl-ACP (n-C14:0ACP) + Nicotinamide adenine dinucleotide  (cytosol)

24. 3-oxoacyl-[acyl-carrier-protein] synthase (n-C16:0) (3OAS160), EC 2.3.1.86
   H+ + Malonyl-[acyl-carrier protein] + Myristoyl-ACP (n-C14:0ACP) → 3-Oxohexadecanoyl-[acyl-carrier protein] + Acyl carrier protein + CO2  (cytosol)
   Genes: WP_086470783.1 or WP_086470793.1 or WP_086471392.1

25. 3-oxoacyl-[acyl-carrier-protein] reductase (n-C16:0) (3OAR160), EC 2.3.1.86
   3-Oxohexadecanoyl-[acyl-carrier protein] + H+ + Nicotinamide adenine dinucleotide phosphate - reduced ⇌ R-3-hydroxypalmitoyl-[acyl-carrier protein] + Nicotinamide adenine dinucleotide phosphate  (cytosol)
   Genes: WP_086468992.1 or WP_086469087.1 or WP_086469735.1

26. 3-hydroxyacyl-[acyl-carrier-protein] dehydratase (n-C16:0) (3HAD160), EC 4.2.1.59
   R-3-hydroxypalmitoyl-[acyl-carrier protein] → H2O + Trans-Hexadec-2-enoyl-[acyl-carrier protein]  (cytosol)
   Genes: WP_086470813.1 or WP_086471393.1

27. Enoyl-[acyl-carrier-protein] reductase (NADPH) (n-C16:0) (EAR160y), EC 1.3.1.10
   H+ + Nicotinamide adenine dinucleotide phosphate - reduced + Trans-Hexadec-2-enoyl-[acyl-carrier protein] → Nicotinamide adenine dinucleotide phosphate + Palmitoyl-ACP (n-C16:0ACP)  (cytosol)

28. 3-oxoacyl-[acyl-carrier-protein] synthase (n-C18:0) (3OAS180), EC 2.3.1.41
   H+ + Malonyl-[acyl-carrier protein] + Palmitoyl-ACP (n-C16:0ACP) → 3-Oxooctadecanoyl-[acyl-carrier protein] + Acyl carrier protein + CO2  (cytosol)
   Genes: WP_086470783.1 or WP_086470793.1 or WP_086471392.1

29. 3-oxoacyl-[acyl-carrier-protein] reductase (n-C18:0) (3OAR180), EC 1.1.1.100
   3-Oxooctadecanoyl-[acyl-carrier protein] + H+ + Nicotinamide adenine dinucleotide phosphate - reduced ⇌ (R)-3-Hydroxyoctadecanoyl-[acyl-carrier protein] + Nicotinamide adenine dinucleotide phosphate  (cytosol)
   Genes: WP_086468992.1 or WP_086469087.1 or WP_086469735.1

30. 3-hydroxyacyl-[acyl-carrier-protein] dehydratase (n-C18:0) (3HAD180), EC 4.2.1.61
   (R)-3-Hydroxyoctadecanoyl-[acyl-carrier protein] → H2O + Trans-octadec-2-enoyl-[acyl-carrier protein]  (cytosol)
   Genes: WP_086470813.1 or WP_086471393.1

31. Enoyl-[acyl-carrier-protein] reductase (NADPH) (n-C18:0) (EAR180y), EC 1.3.1.10
   H+ + Nicotinamide adenine dinucleotide phosphate - reduced + Trans-octadec-2-enoyl-[acyl-carrier protein] → Nicotinamide adenine dinucleotide phosphate + Octadecanoyl-ACP (n-C18:0ACP)  (cytosol)

32. Acyl-[acyl-carrier-protein] synthetase  (n-C16:0) (AACPS3), EC 6.2.1.20
   Acyl carrier protein + ATP + Hexadecanoate (n-C16:0) → AMP + Palmitoyl-ACP (n-C16:0ACP) + Diphosphate  (cytosol)

33. Acyl-[acyl-carrier-protein] synthetase  (n-C16:1) (AACPS4)
   Acyl carrier protein + ATP + Hexadecenoate (n-C16:1) → AMP + Cis-hexadec-9-enoyl-[acyl-carrier protein] (n-C16:1) + Diphosphate  (cytosol)

34. 3-oxoacyl-[acyl-carrier-protein] synthase (n-C18:1) (3OAS181), EC 2.3.1.179
   H+ + Cis-hexadec-9-enoyl-[acyl-carrier protein] (n-C16:1) + Malonyl-[acyl-carrier protein] → 3-oxo-cis-vacc-11-enoyl-[acyl-carrier protein] + Acyl carrier protein + CO2  (cytosol)
   Genes: WP_086470783.1 or WP_086470793.1 or WP_086471392.1

35. 3-oxoacyl-[acyl-carrier-protein] reductase (n-C18:1) (3OAR181), EC 1.1.1.100
   3-oxo-cis-vacc-11-enoyl-[acyl-carrier protein] + H+ + Nicotinamide adenine dinucleotide phosphate - reduced → (R)-3-hydroxy-cis-vacc-11-enoyl-[acyl-carrier protein] + Nicotinamide adenine dinucleotide phosphate  (cytosol)
   Genes: WP_086468992.1 or WP_086469087.1 or WP_086469735.1

36. 3-hydroxyacyl-[acyl-carrier-protein] dehydratase (n-C18:1) (3HAD181), EC 4.2.1.61
   (R)-3-hydroxy-cis-vacc-11-enoyl-[acyl-carrier protein] → H2O + Trans-3-cis-11-vacceoyl-[acyl-carrier protein]  (cytosol)
   Genes: WP_086470813.1 or WP_086471393.1

37. Enoyl-[acyl-carrier-protein] reductase (NADH) (n-C18:1) (EAR181x), EC 1.3.1.9
   H+ + Nicotinamide adenine dinucleotide - reduced + Trans-3-cis-11-vacceoyl-[acyl-carrier protein] → Nicotinamide adenine dinucleotide + Cis-octadec-11-enoyl-[acyl-carrier protein] (n-C18:1)  (cytosol)

38. Acyl-[acyl-carrier-protein] synthetase  (n-C18:1) (AACPS5)
   Acyl carrier protein + ATP + Octadecenoate (n-C18:1) → AMP + Cis-octadec-11-enoyl-[acyl-carrier protein] (n-C18:1) + Diphosphate  (cytosol)

39. Acyl-[acyl-carrier-protein] synthetase  (n-C18:0) (AACPS6), EC 6.2.1.20
   Acyl carrier protein + ATP + Octadecanoate (n-C18:0) → AMP + Octadecanoyl-ACP (n-C18:0ACP) + Diphosphate  (cytosol)

40. Enoyl-[acyl-carrier-protein] reductase (NADPH) (n-C10:0) (EAR100y), EC 2.3.1.86
   H+ + Nicotinamide adenine dinucleotide phosphate - reduced + Trans-Dec-2-enoyl-[acyl-carrier protein] → Decanoyl-ACP (n-C10:0ACP) + Nicotinamide adenine dinucleotide phosphate  (cytosol)

41. Trans-2-decenoyl-ACP isomerase (T2DECAI)
   Trans-Dec-2-enoyl-[acyl-carrier protein] ⇌ Cis-dec-3-enoyl-[acyl-carrier protein] (n-C10:1)  (cytosol)
   Genes: WP_086470813.1 or WP_086471393.1

42. 3-oxoacyl-[acyl-carrier-protein] synthase (n-C12:1) (3OAS121), EC 2.3.1.41
   Cis-dec-3-enoyl-[acyl-carrier protein] (n-C10:1) + H+ + Malonyl-[acyl-carrier protein] → 3-oxo-cis-dodec-5-enoyl-[acyl-carrier protein] + Acyl carrier protein + CO2  (cytosol)
   Genes: WP_086470783.1 or WP_086470793.1 or WP_086471392.1

43. 3-oxoacyl-[acyl-carrier-protein] reductase (n-C12:1) (3OAR121), EC 1.1.1.100
   3-oxo-cis-dodec-5-enoyl-[acyl-carrier protein] + H+ + Nicotinamide adenine dinucleotide phosphate - reduced → (R)-3-hydroxy-cis-dodec-5-enoyl-[acyl-carrier protein] + Nicotinamide adenine dinucleotide phosphate  (cytosol)
   Genes: WP_086468992.1 or WP_086469087.1 or WP_086469735.1

44. 3-hydroxyacyl-[acyl-carrier-protein] dehydratase (n-C12:1) (3HAD121), EC 4.2.1.61
   (R)-3-hydroxy-cis-dodec-5-enoyl-[acyl-carrier protein] → H2O + Trans-3-cis-5-dodecenoyl-[acyl-carrier protein]  (cytosol)
   Genes: WP_086470813.1 or WP_086471393.1

45. Enoyl-[acyl-carrier-protein] reductase (NADPH) (n-C12:1) (EAR121y), EC 1.3.1.10
   H+ + Nicotinamide adenine dinucleotide phosphate - reduced + Trans-3-cis-5-dodecenoyl-[acyl-carrier protein] → Cis-dodec-5-enoyl-[acyl-carrier protein] (n-C12:1) + Nicotinamide adenine dinucleotide phosphate  (cytosol)

46. 3-oxoacyl-[acyl-carrier-protein] synthase (n-C14:1) (3OAS141), EC 2.3.1.41
   Cis-dodec-5-enoyl-[acyl-carrier protein] (n-C12:1) + H+ + Malonyl-[acyl-carrier protein] → 3-oxo-cis-myristol-7-eoyl-[acyl-carrier protein] + Acyl carrier protein + CO2  (cytosol)
   Genes: WP_086470783.1 or WP_086470793.1 or WP_086471392.1

47. 3-oxoacyl-[acyl-carrier-protein] reductase (n-C14:1) (3OAR141), EC 1.1.1.100
   3-oxo-cis-myristol-7-eoyl-[acyl-carrier protein] + H+ + Nicotinamide adenine dinucleotide phosphate - reduced → (R)-3-hydroxy-cis-myristol-7-eoyl-[acyl-carrier protein] + Nicotinamide adenine dinucleotide phosphate  (cytosol)
   Genes: WP_086468992.1 or WP_086469087.1 or WP_086469735.1

48. 3-hydroxyacyl-[acyl-carrier-protein] dehydratase (n-C14:1) (3HAD141), EC 4.2.1.61
   (R)-3-hydroxy-cis-myristol-7-eoyl-[acyl-carrier protein] → H2O + Trans-3-cis-7-myristoleoyl-[acyl-carrier protein]  (cytosol)
   Genes: WP_086470813.1 or WP_086471393.1

49. Enoyl-[acyl-carrier-protein] reductase (NADH) (n-C14:1) (EAR141x), EC 1.3.1.9
   H+ + Nicotinamide adenine dinucleotide - reduced + Trans-3-cis-7-myristoleoyl-[acyl-carrier protein] → Nicotinamide adenine dinucleotide + Cis-tetradec-7-enoyl-[acyl-carrier protein] (n-C14:1)  (cytosol)

50. 3-oxoacyl-[acyl-carrier-protein] synthase (n-C16:1) (3OAS161), EC 2.3.1.41
   H+ + Malonyl-[acyl-carrier protein] + Cis-tetradec-7-enoyl-[acyl-carrier protein] (n-C14:1) → 3-oxo-cis-palm-9-eoyl-[acyl-carrier protein] + Acyl carrier protein + CO2  (cytosol)
   Genes: WP_086470783.1 or WP_086470793.1 or WP_086471392.1

51. 3-oxoacyl-[acyl-carrier-protein] reductase (n-C16:1) (3OAR161), EC 1.1.1.100
   3-oxo-cis-palm-9-eoyl-[acyl-carrier protein] + H+ + Nicotinamide adenine dinucleotide phosphate - reduced → (R)-3-hydroxy-cis-palm-9-eoyl-[acyl-carrier protein] + Nicotinamide adenine dinucleotide phosphate  (cytosol)
   Genes: WP_086468992.1 or WP_086469087.1 or WP_086469735.1

52. 3-hydroxyacyl-[acyl-carrier-protein] dehydratase (n-C16:1) (3HAD161), EC 4.2.1.61
   (R)-3-hydroxy-cis-palm-9-eoyl-[acyl-carrier protein] → H2O + Trans-3-cis-9-palmitoleoyl-[acyl-carrier protein]  (cytosol)
   Genes: WP_086470813.1 or WP_086471393.1

53. Enoyl-[acyl-carrier-protein] reductase (NADPH) (n-C16:1) (EAR161y), EC 1.3.1.10
   H+ + Nicotinamide adenine dinucleotide phosphate - reduced + Trans-3-cis-9-palmitoleoyl-[acyl-carrier protein] → Cis-hexadec-9-enoyl-[acyl-carrier protein] (n-C16:1) + Nicotinamide adenine dinucleotide phosphate  (cytosol)

54. D-alanine-D-alanine ligase (reversible) (ALAALAr), EC 6.3.2.4
   2 D-Alanine + ATP ⇌ ADP + D-Alanyl-D-alanine + H+ + Phosphate  (cytosol)
   Genes: WP_086470015.1

55. UDP-N-acetylmuramoyl-L-alanyl-D-glutamyl-meso-2,6-diaminopimeloyl-D-alanyl-D-alanine synthetase (UGMDDS), EC 6.3.2.10
   D-Alanyl-D-alanine + ATP + UDP-N-acetylmuramoyl-L-alanyl-D-gamma-glutamyl-meso-2,6-diaminopimelate → ADP + H+ + Phosphate + UDP-N-acetylmuramoyl-L-alanyl-D-glutamyl-meso-2,6-diaminopimeloyl-D-alanyl-D-alanine  (cytosol)
   Genes: WP_086470020.1

56. Phospho-N-acetylmuramoyl-pentapeptide-transferase (meso-2,6-diaminopimelate) (PAPPT3), EC 2.7.8.13
   Undecaprenyl phosphate + UDP-N-acetylmuramoyl-L-alanyl-D-glutamyl-meso-2,6-diaminopimeloyl-D-alanyl-D-alanine → Undecaprenyl-diphospho-N-acetylmuramoyl-L-alanyl-D-glutamyl-meso-2,6-diaminopimeloyl-D-alanyl-D-alanine + UMP  (cytosol)
   Genes: WP_086470019.1

57. UDP-N-acetylglucosamine-N-acetylmuramyl-(pentapeptide)pyrophosphoryl-undecaprenol N-acetylglucosamine transferase (UAGPT3), EC 2.4.1.227
   UDP-N-acetyl-D-glucosamine + Undecaprenyl-diphospho-N-acetylmuramoyl-L-alanyl-D-glutamyl-meso-2,6-diaminopimeloyl-D-alanyl-D-alanine → H+ + Undecaprenyl-diphospho-N-acetylmuramoyl-(N-acetylglucosamine)-L-ala-D-glu-meso-2,6-diaminopimeloyl-D-ala-D-ala + UDP  (cytosol)
   Genes: WP_086470017.1

58. Ethanolamine ammonia-lyase (ETHAAL), EC 4.3.1.7
   Ethanolamine → Acetaldehyde + Ammonium  (cytosol)

59. Fatty-acid-CoA thioesterase (tetradecanoate) (FACOAE140), EC 3.1.2.2
   H2O + Tetradecanoyl-CoA (n-C14:0CoA) → Coenzyme A + H+ + Tetradecanoate (n-C14:0)  (cytosol)
   Genes: WP_086470175.1

60. Fatty-acid-CoA thioesterase (hexadecanoate) (FACOAE160), EC 3.1.2.22
   H2O + Palmitoyl-CoA (n-C16:0CoA) → Coenzyme A + H+ + Hexadecanoate (n-C16:0)  (cytosol)
   Genes: WP_086470175.1

61. Fatty-acid-CoA thioesterase (hexanoate) (FACOAE60)
   H2O + Hexanoyl-CoA (n-C6:0CoA) → Coenzyme A + H+ + Hexanoate (n-C6:0)  (cytosol)

62. Fatty-acid-CoA ligase (dodecanoate transport via vectoral Co-A coupling) (FACOAL120t2pp)
   ATP [cytosol] + Coenzyme A [cytosol] + Dodecanoate (n-C12:0) [periplasm] + H+ [periplasm] → AMP [cytosol] + Dodecanoyl-CoA (n-C12:0CoA) [cytosol] + H+ [cytosol] + Diphosphate [cytosol]

63. Fatty-acid-CoA ligase (tetradecenoate transport via vectoral Co-A coupling) (FACOAL141t2pp)
   ATP [cytosol] + Coenzyme A [cytosol] + H+ [periplasm] + Tetradecenoate (n-C14:1) [periplasm] → AMP [cytosol] + H+ [cytosol] + Diphosphate [cytosol] + Tetradecenoyl-CoA (n-C14:1CoA) [cytosol]

64. Fatty-acid-CoA ligase (hexadecenoate transport via vectoral Co-A coupling) (FACOAL161t2pp)
   ATP [cytosol] + Coenzyme A [cytosol] + H+ [periplasm] + Hexadecenoate (n-C16:1) [periplasm] → AMP [cytosol] + H+ [cytosol] + Hexadecenoyl-CoA (n-C16:1CoA) [cytosol] + Diphosphate [cytosol]

65. Fatty-acid-CoA thioesterase (hexadecenoate) (FACOAE161)
   H2O + Hexadecenoyl-CoA (n-C16:1CoA) → Coenzyme A + H+ + Hexadecenoate (n-C16:1)  (cytosol)
   Genes: WP_086470175.1

66. Fatty-acid-CoA ligase (octadecanoate transport via vectoral Co-A coupling) (FACOAL180t2pp)
   ATP [cytosol] + Coenzyme A [cytosol] + H+ [periplasm] + Octadecanoate (n-C18:0) [periplasm] → AMP [cytosol] + H+ [cytosol] + Diphosphate [cytosol] + Stearoyl-CoA (n-C18:0CoA) [cytosol]

67. Fatty-acid-CoA thioesterase (octadecanoate) (FACOAE180), EC 3.1.2.2
   H2O + Stearoyl-CoA (n-C18:0CoA) → Coenzyme A + H+ + Octadecanoate (n-C18:0)  (cytosol)

68. Glucosamine-1-phosphate N-acetyltransferase (G1PACT), EC 2.3.1.157
   Acetyl-CoA + D-Glucosamine 1-phosphate → N-Acetyl-D-glucosamine 1-phosphate + Coenzyme A + H+  (cytosol)
   Genes: WP_086469548.1

69. UDP-N-acetylglucosamine diphosphorylase (UAGDP), EC 2.7.7.23
   N-Acetyl-D-glucosamine 1-phosphate + H+ + UTP → Diphosphate + UDP-N-acetyl-D-glucosamine  (cytosol)
   Genes: WP_086469548.1

70. UDP-N-acetylglucosamine 1-carboxyvinyltransferase (UAGCVT), EC 2.5.1.7
   Phosphoenolpyruvate + UDP-N-acetyl-D-glucosamine → Phosphate + UDP-N-acetyl-3-O-(1-carboxyvinyl)-D-glucosamine  (cytosol)
   Genes: WP_086468633.1

71. UDP-N-acetylenolpyruvoylglucosamine reductase (UAPGR), EC 1.3.1.98
   H+ + Nicotinamide adenine dinucleotide phosphate - reduced + UDP-N-acetyl-3-O-(1-carboxyvinyl)-D-glucosamine → Nicotinamide adenine dinucleotide phosphate + UDP-N-acetylmuramate  (cytosol)
   Genes: WP_086469468.1

72. UDP-N-acetylmuramoyl-L-alanine synthetase (UAMAS), EC 6.3.2.8
   L-Alanine + ATP + UDP-N-acetylmuramate → ADP + H+ + Phosphate + UDP-N-acetylmuramoyl-L-alanine  (cytosol)
   Genes: WP_086470016.1

73. UDP-N-acetylmuramoyl-L-alanyl-D-glutamate synthetase (UAMAGS), EC 6.3.2.9
   ATP + D-Glutamate + UDP-N-acetylmuramoyl-L-alanine → ADP + H+ + Phosphate + UDP-N-acetylmuramoyl-L-alanyl-D-glutamate  (cytosol)
   Genes: WP_086470266.1

74. UDP-N-acetylmuramoyl-L-alanyl-D-glutamyl-meso-2,6-diaminopimelate synthetase (UAAGDS), EC 6.3.2.13
   Meso-2,6-Diaminoheptanedioate + ATP + UDP-N-acetylmuramoyl-L-alanyl-D-glutamate → ADP + H+ + Phosphate + UDP-N-acetylmuramoyl-L-alanyl-D-gamma-glutamyl-meso-2,6-diaminopimelate  (cytosol)
   Genes: WP_086470879.1

75. Alpha-D-glucose cytidylyltransferase (G1PCTYT), EC 2.7.7.33
   CTP + D-Glucose 1-phosphate + H+ ⇌ Diphosphate + CDP-glucose  (cytosol)

76. CDP glucose 4 6 dehydratase (CDPGLC46DH), EC 4.2.1.45
   CDP-glucose → H2O + CDP-4-dehydro-6-deoxy-D-glucose  (cytosol)

77. CDP 4 dehydro 6 deoxyglucose reductase (CDP4D6DGLCRx)
   H+ + Nicotinamide adenine dinucleotide - reduced + CDP-4-dehydro-6-deoxy-D-glucose → H2O + Nicotinamide adenine dinucleotide + CDP-4-dehydro-3-6-dideoxy-D-glucose  (cytosol)

78. CDP abequose synthase (CDPABEQS)
   H+ + Nicotinamide adenine dinucleotide - reduced + CDP-4-dehydro-3-6-dideoxy-D-glucose → Nicotinamide adenine dinucleotide + CDP-abequose  (cytosol)

79. Glucose-1-phosphate thymidylyltransferase (G1PTT), EC 2.7.7.24
   DTTP + D-Glucose 1-phosphate + H+ → DTDPglucose + Diphosphate  (cytosol)
   Genes: WP_086471177.1

80. DTDPglucose 4,6-dehydratase (TDPGDH), EC 4.2.1.46
   DTDPglucose → DTDP-4-dehydro-6-deoxy-D-glucose + H2O  (cytosol)
   Genes: WP_086471185.1 or WP_086471189.1 or WP_086471406.1

81. DTDP-4-dehydrorhamnose 3,5-epimerase (TDPDRE), EC 5.1.3.13
   DTDP-4-dehydro-6-deoxy-D-glucose → DTDP-4-dehydro-6-deoxy-L-mannose  (cytosol)
   Genes: WP_086470417.1

82. DTDP-4-dehydrorhamnose reductase (TDPDRR), EC 1.1.1.133
   DTDP-4-dehydro-6-deoxy-L-mannose + H+ + Nicotinamide adenine dinucleotide phosphate - reduced → DTDP-L-rhamnose + Nicotinamide adenine dinucleotide phosphate  (cytosol)

83. UTP-glucose-1-phosphate uridylyltransferase (irreversible) (GALUi), EC 2.7.7.9
   D-Glucose 1-phosphate + H+ + UTP → Diphosphate + UDPglucose  (cytosol)
   Genes: WP_086468811.1 or WP_086470717.1 or WP_086471558.1

84. UDPglucose 6-dehydrogenase (UDPGD), EC 1.1.1.22
   H2O + 2 Nicotinamide adenine dinucleotide + UDPglucose → 3 H+ + 2 Nicotinamide adenine dinucleotide - reduced + UDP-D-glucuronate  (cytosol)
   Genes: WP_086468848.1 or WP_086471975.1

85. Glutamine-fructose-6-phosphate transaminase (GF6PTA), EC 2.6.1.16
   D-Fructose 6-phosphate + L-Glutamine → D-Glucosamine 6-phosphate + L-Glutamate  (cytosol)
   Genes: WP_086469547.1 or WP_086470789.1

86. Phosphoglucosamine mutase (PGAMT), EC 5.4.2.10
   D-Glucosamine 1-phosphate ⇌ D-Glucosamine 6-phosphate  (cytosol)
   Genes: WP_086470558.1

87. Murein D,D-carboxypeptidase (murein5px4p) (periplasm) (MDDCP1ex), EC 3.4.16.4
   H2O + Two disacharide linked murein units, pentapeptide crosslinked tetrapeptide (A2pm->D-ala) (middle of chain) → D-Alanine + Two disacharide linked murein units, tetrapeptide corsslinked tetrapeptide (A2pm->D-ala) (middle of chain)  (extracellular space)
   Genes: WP_086469483.1

88. Murein D,D-carboxypeptidase (murein5px4px4p) (periplasm) (MDDCP2ex), EC 3.4.16.4
   H2O + Three disacharide linked murein units (pentapeptide crosslinked tetrapeptide (A2pm->D-ala) tetrapeptide corsslinked tetrapeptide (A2pm->D-ala)) (middle of chain) → D-Alanine + Three disacharide linked murein units (tetrapeptide crosslinked tetrapeptide (A2pm->D-ala) & tetrapeptide corsslinked tetrapeptide (A2pm->D-ala)) (middle of chain)  (extracellular space)
   Genes: WP_086469483.1

89. Murein D,D-carboxypeptidase (murein5p5p) (periplasm) (MDDCP3ex), EC 3.4.16.4
   H2O + Two linked disacharide pentapeptide murein units (uncrosslinked, middle of chain) → D-Alanine + Two linked disacharide pentapeptide and tetrapeptide murein units (uncrosslinked, middle of chain)  (extracellular space)
   Genes: WP_086469483.1

90. Murein D,D-carboxypeptidase (murein5p4p) (periplasm) (MDDCP4ex), EC 3.4.16.4
   H2O + Two linked disacharide pentapeptide and tetrapeptide murein units (uncrosslinked, middle of chain) → D-Alanine + Two linked disacharide tetrapeptide murein units (uncrosslinked, middle of chain)  (extracellular space)
   Genes: WP_086469483.1

91. Murein D,D-carboxypeptidase (murein5p3p) (periplasm) (MDDCP5ex), EC 3.4.16.4
   H2O + Two linked disacharide pentapeptide and tripeptide murein units (uncrosslinked, middle of chain) → D-Alanine + Two linked disacharide tetrapeptide and tripeptide murein units (uncrosslinked, middle of chain)  (extracellular space)
   Genes: WP_086469483.1

92. Myo-inositol 1-phosphatase (MI1PP), EC 3.1.3.25
   H2O + 1D-myo-Inositol 1-phosphate → Myo-Inositol + Phosphate  (cytosol)
   Genes: WP_086468732.1 or WP_086470469.1 or WP_086470665.1

93. O-antigen Acetyl-Transferase (OACT)
   Acetyl-CoA + Undecaprenyl diphosphate galactose-rhamnose-mannose-abequose → Coenzyme A + Undecaprenyl diphosphate galactose-rhamnose-mannose-abequose-acetyl  (cytosol)

94. Undecaprenyl-diphosphatase (UDCPDP)
   H2O + Undecaprenyl diphosphate → H+ + Phosphate + Undecaprenyl phosphate  (cytosol)
   Genes: WP_086469500.1

95. GDP-mannose phyrophosphatase (GDPMNP), EC 3.6.1.21
   GDP-D-mannose + H2O → GMP + 2 H+ + D-Mannose 1-phosphate  (cytosol)
   Genes: WP_086471738.1

96. Mannose-1-phosphate guanylyltransferase (GDP) (MAN1PT2), EC 2.7.7.22
   GDP + H+ + D-Mannose 1-phosphate → GDP-D-mannose + Phosphate  (cytosol)
   Genes: WP_086469704.1 or WP_086471474.1